Lipoprotein biosynthesis (N-acyl transfer) in Nocardia asteroides NBRC 15531

Class: Protein modification. Proteins placed by automatic annotation (unreviewed entries).

Member: apolipoprotein N-acyltransferase (EC 2.3.1.269). Genes: lnt (NCAST_32_02940, U5EHD9)
  N-terminal S-1,2-diacyl-sn-glyceryl-L-cysteinyl-[lipoprotein] + a glycerophospholipid = N-acyl-S-1,2-diacyl-sn-glyceryl-L-cysteinyl-[lipoprotein] + a 2-acyl-sn-glycero-3-phospholipid + H(+) [RHEA:48228]
